Gut microbiome atlas model msp_1235: Lysine biosynthesis
Organism: unclassified Clostridiales 2 (metagenomic species pangenome msp_1235)
10 reactions.
The model file names no subsystems; reactions are grouped by the subsystem or pathway that their identifiers have in BiGG, VMH, KEGG or MetaCyc, so a group may be only a fragment of its pathway.

1. N6-Acetyl-LL-2,6-diaminoheptanedioate amidohydrolase, EC 3.5.1.47
   H2O + N-acetyl-LL-2,6-diaminopimelate => Acetate + LL-2,6-Diaminopimelate  (cytosol)

2. LL-2,6-Diaminoheptanedioate 2-epimerase, EC 5.1.1.7
   LL-2,6-Diaminopimelate <=> meso-2,6-Diaminopimelate  (cytosol)

3. meso-2,6-Diaminoheptanedioate carboxy-lyase, EC 4.1.1.20
   H+ + meso-2,6-Diaminopimelate => CO2 + L-Lysine  (cytosol)

4. UDP-N-acetylmuramoyl-L-alanyl-D-glutamate:meso-2,6-, EC 6.3.2.13
   ATP + meso-2,6-Diaminopimelate + UDP-N-acetylmuramoyl-L-alanyl-D-glutamate => ADP + Phosphate + H+ + UDP-N-acetylmuramoyl-L-alanyl-D-gamma-glutamyl-meso-2-6-diaminopimelate  (cytosol)

5. UDP-N-acetylmuramoyl-L-alanyl-D-glutamyl-meso-2,6-, EC 6.3.2.10, 6.3.2.15
   ATP + Ala-Ala + UDP-N-acetylmuramoyl-L-alanyl-D-gamma-glutamyl-meso-2-6-diaminopimelate => ADP + Phosphate + H+ + UDP-N-acetylmuramoyl-L-alanyl-D-glutamyl-6-carboxy-L-lysyl-D-alanyl- D-alanine  (cytosol)

6. LL-2,6-diaminoheptanedioate:2-oxoglutarate aminotransferase, EC 2.6.1.83
   2-Oxoglutarate + LL-2,6-Diaminopimelate => H2O + L-Glutamate + H+ + tetrahydrodipicolinate  (cytosol)

7. Acetyl-L,L-diaminopimelate aminotransferase, EC 2.6.1.-
   2-Oxoglutarate + N-acetyl-LL-2,6-diaminopimelate <=> L-Glutamate + L-2-Acetamido-6-oxopimelate  (cytosol)

8. Acetyl-CoA:L-2,3,4,5-tetrahydrodipicolinate N2-acetyltransferase, EC 2.3.1.89
   H2O + Acetyl-CoA + tetrahydrodipicolinate <=> CoA + L-2-Acetamido-6-oxopimelate  (cytosol)

9. 2,3,4,5-Tetrahydrodipicolinate:NAD+ oxidoreductase, EC 1.3.1.26
   NAD + tetrahydrodipicolinate <=> NADH + H+ + Dihydrodipicolinate  (cytosol)

10. 2,3,4,5-Tetrahydrodipicolinate:NADP+ oxidoreductase, EC 1.3.1.26
   NADP + tetrahydrodipicolinate <=> NADPH + H+ + Dihydrodipicolinate  (cytosol)